KALRN: predicted functional interactions
Reactome functional interaction network. Organism: Homo sapiens.

- KALRN has a predicted functional interaction (classifier score) with CNKSR2 (0.88), RAC3 (0.91), SPTBN2 (0.88), TRIO (0.91).